Oxidative Phosphorylation in Pseudomonas saudimassiliensis
Subsystem of EMBL GEMs Pseudomonas saudimassiliensis, a genome-scale metabolic model of Pseudomonas saudimassiliensis. It holds 20 reactions and 57 genes.
The model file names no subsystems; reactions are grouped by the subsystem or pathway that their identifiers have in BiGG, VMH, KEGG or MetaCyc, so a group may be only a fragment of its pathway.

1. ATP synthase (four protons for one ATP) (periplasm) (ATPS4rpp), EC 3.6.3.14
   ADP [cytosol] + Phosphate [cytosol] + 4 H+ [periplasm] -> ATP [cytosol] + 3 H+ [cytosol] + H2O [cytosol]
   Genes: WP_044499321.1 and WP_044499322.1 and WP_044499323.1 and WP_044499324.1 and WP_044499325.1 and WP_044499326.1 and WP_044499327.1 and WP_044499328.1

2. Cytochrome oxidase bd (ubiquinol-8: 2 protons) (periplasm) (CYTBDpp)
   2 H+ [cytosol] + 0.5 O2 [cytosol] + Ubiquinol-8 [cytosol] -> H2O [cytosol] + Ubiquinone-8 [cytosol] + 2 H+ [periplasm]
   Genes: WP_044498871.1 and WP_044498872.1

3. Dimethyl sulfoxide reductase (Demethylmenaquinol 8) (periplasm) (DMSOR2pp)
   2-Demethylmenaquinol 8 [cytosol] + Dimethyl sulfoxide [periplasm] -> 2-Demethylmenaquinone 8 [cytosol] + Dimethyl sulfide [periplasm] + H2O [periplasm]

4. Glycerol-3-phosphate dehydrogenase (ubiquinone-8) (G3PD5)
   Glycerol 3-phosphate + Ubiquinone-8 -> Dihydroxyacetone phosphate + Ubiquinol-8  (cytosol)
   Genes: WP_044498621.1

5. Glucose dehydrogenase (ubiquinone-8 as acceptor) (periplasm) (GLCDpp)
   Ubiquinone-8 [cytosol] + D-Glucose [periplasm] + H2O [periplasm] -> Ubiquinol-8 [cytosol] + D-Gluconate [periplasm] + H+ [periplasm]
   Genes: WP_076939771.1

6. L-Lactate dehydrogenase (ubiquinone) (L_LACD2), EC 1.1.2.3
   L-Lactate + Ubiquinone-8 -> Pyruvate + Ubiquinol-8  (cytosol)
   Genes: WP_044498774.1

7. NADH dehydrogenase (ubiquinone-8 & 3 protons) (periplasm) (NADH16pp), EC 1.6.5.3
   4 H+ [cytosol] + NADH [cytosol] + Ubiquinone-8 [cytosol] -> NAD+ [cytosol] + Ubiquinol-8 [cytosol] + 3 H+ [periplasm]
   Genes: WP_044499565.1 and WP_044499566.1 and WP_044499567.1 and WP_044499571.1 and WP_044499572.1 and WP_044499574.1 and WP_044499575.1 and WP_044499577.1 and WP_044499579.1 and WP_044499580.1 and WP_044499581.1 and WP_044501562.1 and WP_044501563.1

8. NADH dehydrogenase (ubiquinone-8 ) (NADH5)
   H+ + NADH + Ubiquinone-8 -> NAD+ + Ubiquinol-8  (cytosol)
   Genes: WP_044498650.1

9. NADPH Quinone Reductase (Ubiquinone-8) (NADPHQR2)
   H+ + NADPH + Ubiquinone-8 -> NADP+ + Ubiquinol-8  (cytosol)
   Genes: WP_044499463.1

10. NAD transhydrogenase (NADTRHD), EC 1.6.1.3
   NAD+ + NADPH -> NADH + NADP+  (cytosol)
   Genes: WP_044499815.1 or (WP_044499655.1 and WP_044499656.1 and WP_044499657.1)

11. Nitrite Reductase (NADH) (NTRIR2x), EC 1.7.1.4
   5 H+ + 3 NADH + Nitrite -> 2 H2O + 3 NAD+ + Ammonium  (cytosol)
   Genes: WP_044498316.1 and WP_044498317.1

12. QRr
   H+ + NADPH + Ubiquinone -> NADP+ + Ubiquinol  (cytosol)
   Genes: WP_044501513.1

13. Succinate dehydrogenase (irreversible) (SUCDi)
   Ubiquinone-8 + Succinate -> Fumarate + Ubiquinol-8  (cytosol)
   Genes: WP_044498103.1 and WP_044498104.1 and WP_044498105.1 and WP_044501375.1

14. Thioredoxin reductase (NADPH) (TRDR), EC 1.8.1.9
   H+ + NADPH + Oxidized thioredoxin -> NADP+ + Reduced thioredoxin  (cytosol)
   Genes: WP_044499484.1 or WP_044500312.1 or WP_044501358.1 or WP_044501450.1 or WP_052508827.1 or (WP_036989038.1 and WP_044501450.1)

15. CYO1b
   0.5 O2 + 2 Ferrocytochrome c C42H53FeN8O6S2 -> H2O + 2 Ferricytochrome c  (cytosol)
   Genes: (WP_044499392.1 and WP_044499393.1 and WP_044499394.1 and WP_044499395.1) or (WP_044500614.1 and WP_044500616.1 and WP_044500618.1 and WP_044500619.1)

16. CYO1 KT (CYO1_KT)
   2 H+ [cytosol] + Ubiquinol-8 [cytosol] + 2 Ferricytochrome c [cytosol] -> Ubiquinone-8 [cytosol] + 2 H+ [periplasm] + 2 Ferrocytochrome c C42H53FeN8O6S2 [cytosol]
   Genes: WP_044498560.1 and WP_044498561.1 and WP_044498562.1

17. L-Lactate dehydrogenase (menaquinone) (L_LACD3), EC 1.1.2.3
   L-Lactate + Menaquinone 8 -> Menaquinol 8 + Pyruvate  (cytosol)
   Genes: WP_044498774.1

18. Trimethylamine N-oxide reductase (menaquinol 8) (periplasm) (TMAOR1pp)
   Menaquinol 8 [cytosol] + H+ [periplasm] + Trimethylamine N-oxide [periplasm] -> Menaquinone 8 [cytosol] + H2O [periplasm] + Trimethylamine [periplasm]

19. NADH dehydrogenase (menaquinone-8 & 0 protons) (NADH10)
   H+ + Menaquinone 8 + NADH -> Menaquinol 8 + NAD+  (cytosol)
   Genes: WP_044499783.1

20. NADPH Quinone Reductase (Menaquinone-8) (NADPHQR3)
   H+ + Menaquinone 8 + NADPH -> Menaquinol 8 + NADP+  (cytosol)
   Genes: WP_044499783.1